Methylglyoxal Metabolism in Streptoalloteichus hindustanus DSM 44523
Subsystem of EMBL GEMs Streptoalloteichus hindustanus DSM 44523, a genome-scale metabolic model of Streptoalloteichus hindustanus DSM 44523. It holds 3 reactions and 5 genes.
The model file names no subsystems; reactions are grouped by the subsystem or pathway that their identifiers have in BiGG, VMH, KEGG or MetaCyc, so a group may be only a fragment of its pathway.

1. Hydroxyacylglutathione hydrolase, EC 3.1.2.6
   H2O + (R)-S-Lactoylglutathione -> Reduced glutathione + H+ + D-Lactate  (cytosol)
   Genes: WP_073485833.1

2. Methylglyoxal synthase, EC 4.2.3.3
   Dihydroxyacetone phosphate -> Methylglyoxal + Phosphate  (cytosol)
   Genes: WP_073487664.1 (can also be spontaneous)

3. Aldose reductase (methylglyoxal), EC 1.1.1.-
   H+ + Methylglyoxal + Nicotinamide adenine dinucleotide phosphate - reduced -> Acetol + Nicotinamide adenine dinucleotide phosphate  (cytosol)
   Genes: WP_073482388.1 or WP_073485928.1 or WP_083959995.1